S phase

Organism: Prunus avium
Source: Plant Reactome R-PAV-9675781; GO: mitotic S phase (GO:0000084)

Inferred computationally, by protein orthology, from the curated rice pathway; names of forms and residue numbers follow that pathway's proteins.

Parent pathway: Mitosis
Sub-pathways:
- Synthesis of DNA

Participating genes (sub-pathways included) (27): CDC45, EMB1968, EMB2813, ICU2, LOC110770551, MCM4, MCM6, PCNA2, PSF2, Pav_co4086569.1_g010.1.br, Pav_sc0000130.1_g080.1.mk, Pav_sc0000143.1_g610.1.mk, Pav_sc0000195.1_g430.1.mk, Pav_sc0000216.1_g1080.1.mk, Pav_sc0000260.1_g240.1.mk, Pav_sc0000351.1_g470.1.mk, Pav_sc0000467.1_g1060.1.mk, Pav_sc0000582.1_g050.1.mk, Pav_sc0000679.1_g450.1.mk, Pav_sc0000697.1_g150.1.mk, Pav_sc0001046.1_g600.1.mk, Pav_sc0001397.1_g040.1.mk, Pav_sc0001700.1_g050.1.mk, Pav_sc0001974.1_g050.1.mk, Pav_sc0003696.1_g010.1.mk, Pav_sc0004208.1_g060.1.mk, RPA2